L-isoleucine biosynthesis in Nitrosospira multiformis ATCC 25196

Class: Amino-acid biosynthesis. Proteins placed by automatic annotation (unreviewed entries).

Sub-pathway: 2-oxobutanoate from L-threonine
Step 1 of 1: threonine ammonia-lyase (EC 4.3.1.19). Genes: ilvA (Nmul_A0437, Q2YBX6)
  L-threonine = 2-oxobutanoate + NH4(+) [RHEA:22108]

Sub-pathway: L-isoleucine from 2-oxobutanoate
Step 1 of 4: acetolactate synthase (EC 2.2.1.6). Genes: Nmul_A0474 (Q2YBT9), Nmul_A0473 (Q2YBU0)
  2 pyruvate + H(+) = (2S)-2-acetolactate + CO2 [RHEA:25249]
Step 4 of 4: branched-chain-amino-acid transaminase (EC 2.6.1.42). Genes: ilvE (Nmul_A1060, Q2YA58)
  L-leucine + 2-oxoglutarate = 4-methyl-2-oxopentanoate + L-glutamate [RHEA:18321]
  L-valine + 2-oxoglutarate = 3-methyl-2-oxobutanoate + L-glutamate [RHEA:24813]
  L-isoleucine + 2-oxoglutarate = (S)-3-methyl-2-oxopentanoate + L-glutamate [RHEA:24801]
